# Protein homeostasis > ubiquitin-proteasome system > 26S proteasome > 20S core particle > beta-type components > component beta type-2

Organism: Brassica oleracea
Source: MapMan bin assignment (PLAZA 5.0)

Genes assigned to this bin (2):
- BolC7t44168H
- BolC2t11483H

Identifier: 19.2.5.1.2.2
Parent bin: Protein homeostasis > ubiquitin-proteasome system > 26S proteasome > 20S core particle > beta-type components
